Organism: Citrus clementina
Source: PlantRegMap
Method: promoter scan with the factor's binding motif, no further support

Genes with the motif in their promoter (1186):
Ciclev10001505m.g, Ciclev10032798m.g, Ciclev10001050m.g, Ciclev10029598m.g, Ciclev10007272m.g, Ciclev10022729m.g, Ciclev10029238m.g, Ciclev10012119m.g, Ciclev10008531m.g, Ciclev10011364m.g, Ciclev10031165m.g, Ciclev10019479m.g, Ciclev10012554m.g, Ciclev10025088m.g, Ciclev10016256m.g, Ciclev10023256m.g, Ciclev10025250m.g, Ciclev10011108m.g, Ciclev10031968m.g, Ciclev10031774m.g, Ciclev10014235m.g, Ciclev10023600m.g, Ciclev10000821m.g, Ciclev10015535m.g, Ciclev10029134m.g,
Ciclev10017835m.g, Ciclev10016259m.g, Ciclev10028127m.g, Ciclev10000294m.g, Ciclev10024803m.g, Ciclev10014969m.g, Ciclev10027882m.g, Ciclev10006790m.g, Ciclev10027724m.g, Ciclev10021486m.g, Ciclev10005777m.g, Ciclev10016515m.g, Ciclev10008958m.g, Ciclev10005203m.g, Ciclev10033882m.g, Ciclev10015556m.g, Ciclev10032703m.g, Ciclev10010224m.g, Ciclev10024788m.g, Ciclev10025164m.g, Ciclev10033279m.g, Ciclev10021073m.g, Ciclev10004957m.g, Ciclev10033395m.g, Ciclev10003409m.g,
Ciclev10010192m.g, Ciclev10023251m.g, Ciclev10011260m.g, Ciclev10001896m.g, Ciclev10005483m.g, Ciclev10029324m.g, Ciclev10002843m.g, Ciclev10008884m.g, Ciclev10032550m.g, Ciclev10025746m.g, Ciclev10012553m.g, Ciclev10013407m.g, Ciclev10024979m.g, Ciclev10015960m.g, Ciclev10017788m.g, Ciclev10003791m.g, Ciclev10027941m.g, Ciclev10021507m.g, Ciclev10014083m.g, Ciclev10025238m.g, Ciclev10018947m.g, Ciclev10014251m.g, Ciclev10011927m.g, Ciclev10014775m.g, Ciclev10000424m.g,
Ciclev10015327m.g, Ciclev10012293m.g, Ciclev10020585m.g, Ciclev10021128m.g, Ciclev10001927m.g, Ciclev10001108m.g, Ciclev10028136m.g, Ciclev10020694m.g, Ciclev10021570m.g, Ciclev10009752m.g, Ciclev10027403m.g, Ciclev10019010m.g, Ciclev10002251m.g, Ciclev10015837m.g, Ciclev10012501m.g, Ciclev10024739m.g, Ciclev10022849m.g, Ciclev10015251m.g, Ciclev10030782m.g, Ciclev10022502m.g, Ciclev10030977m.g, Ciclev10019258m.g, Ciclev10021647m.g, Ciclev10016832m.g, Ciclev10014144m.g,
Ciclev10029283m.g, Ciclev10020939m.g, Ciclev10025220m.g, Ciclev10019107m.g, Ciclev10019274m.g, Ciclev10014065m.g, Ciclev10006993m.g, Ciclev10023760m.g, Ciclev10011685m.g, Ciclev10019618m.g, Ciclev10002101m.g, Ciclev10016109m.g, Ciclev10027852m.g, Ciclev10033589m.g, Ciclev10002816m.g, Ciclev10031493m.g, Ciclev10027449m.g, Ciclev10002737m.g, Ciclev10016129m.g, Ciclev10021225m.g, Ciclev10017075m.g, Ciclev10006854m.g, Ciclev10029293m.g, Ciclev10019069m.g, Ciclev10025774m.g,
Ciclev10006525m.g, Ciclev10025114m.g, Ciclev10010925m.g, Ciclev10017197m.g, Ciclev10022378m.g, Ciclev10024816m.g, Ciclev10016556m.g, Ciclev10015175m.g, Ciclev10032510m.g, Ciclev10026661m.g, Ciclev10033382m.g, Ciclev10032685m.g, Ciclev10007256m.g, Ciclev10002691m.g, Ciclev10012022m.g, Ciclev10012971m.g, Ciclev10004554m.g, Ciclev10029657m.g, Ciclev10009092m.g, Ciclev10024521m.g, Ciclev10010560m.g, Ciclev10008176m.g, Ciclev10024633m.g, Ciclev10004324m.g, Ciclev10007208m.g,
Ciclev10027838m.g, Ciclev10026666m.g, Ciclev10031292m.g, Ciclev10015966m.g, Ciclev10012640m.g, Ciclev10014003m.g, Ciclev10021543m.g, Ciclev10032069m.g, Ciclev10008545m.g, Ciclev10021127m.g, Ciclev10024728m.g, Ciclev10010963m.g, Ciclev10033634m.g, Ciclev10005795m.g, Ciclev10027036m.g, Ciclev10015113m.g, Ciclev10025661m.g, Ciclev10019820m.g, Ciclev10027927m.g, Ciclev10021546m.g, Ciclev10006088m.g, Ciclev10033535m.g, Ciclev10018592m.g, Ciclev10005406m.g, Ciclev10028143m.g,
Ciclev10010071m.g, Ciclev10020366m.g, Ciclev10000022m.g, Ciclev10022679m.g, Ciclev10024287m.g, Ciclev10015163m.g, Ciclev10013843m.g, Ciclev10000656m.g, Ciclev10019148m.g, Ciclev10019581m.g, Ciclev10026925m.g, Ciclev10019918m.g, Ciclev10024592m.g, Ciclev10014400m.g, Ciclev10014434m.g, Ciclev10023386m.g, Ciclev10021916m.g, Ciclev10028561m.g, Ciclev10019961m.g, Ciclev10005100m.g, Ciclev10031790m.g, Ciclev10000949m.g, Ciclev10023992m.g, Ciclev10023025m.g, Ciclev10028435m.g,
Ciclev10013710m.g, Ciclev10001527m.g, Ciclev10001325m.g, Ciclev10005700m.g, Ciclev10017676m.g, Ciclev10019319m.g, Ciclev10004581m.g, Ciclev10003231m.g, Ciclev10011871m.g, Ciclev10018161m.g, Ciclev10005703m.g, Ciclev10023783m.g, Ciclev10001996m.g, Ciclev10009623m.g, Ciclev10024583m.g, Ciclev10000639m.g, Ciclev10017421m.g, Ciclev10022720m.g, Ciclev10004788m.g, Ciclev10014106m.g, Ciclev10029940m.g, Ciclev10021457m.g, Ciclev10033801m.g, Ciclev10013017m.g, Ciclev10015656m.g,
Ciclev10015921m.g, Ciclev10002438m.g, Ciclev10022050m.g, Ciclev10025965m.g, Ciclev10006974m.g, Ciclev10019118m.g, Ciclev10019806m.g, Ciclev10029051m.g, Ciclev10027266m.g, Ciclev10024551m.g, Ciclev10000991m.g, Ciclev10019672m.g, Ciclev10027158m.g, Ciclev10025904m.g, Ciclev10029830m.g, Ciclev10019208m.g, Ciclev10012631m.g, Ciclev10025480m.g, Ciclev10027879m.g, Ciclev10012109m.g, Ciclev10015832m.g, Ciclev10031777m.g, Ciclev10004838m.g, Ciclev10016706m.g, Ciclev10015790m.g,
Ciclev10027401m.g, Ciclev10018937m.g, Ciclev10032834m.g, Ciclev10011212m.g, Ciclev10017107m.g, Ciclev10004066m.g, Ciclev10007639m.g, Ciclev10002668m.g, Ciclev10011254m.g, Ciclev10008729m.g, Ciclev10033233m.g, Ciclev10010808m.g, Ciclev10020322m.g, Ciclev10001140m.g, Ciclev10013873m.g, Ciclev10016017m.g, Ciclev10027769m.g, Ciclev10002112m.g, Ciclev10003466m.g, Ciclev10000089m.g, Ciclev10027485m.g, Ciclev10014701m.g, Ciclev10031035m.g, Ciclev10022785m.g, Ciclev10007301m.g,
Ciclev10020330m.g, Ciclev10016498m.g, Ciclev10022753m.g, Ciclev10011707m.g, Ciclev10011764m.g, Ciclev10011936m.g, Ciclev10027539m.g, Ciclev10002714m.g, Ciclev10005974m.g, Ciclev10013206m.g, Ciclev10007209m.g, Ciclev10024947m.g, Ciclev10021529m.g, Ciclev10021192m.g, Ciclev10011973m.g, Ciclev10009911m.g, Ciclev10003704m.g, Ciclev10001976m.g, Ciclev10013062m.g, Ciclev10028667m.g, Ciclev10008994m.g, Ciclev10015688m.g, Ciclev10001187m.g, Ciclev10014639m.g, Ciclev10020159m.g,
Ciclev10025192m.g, Ciclev10021674m.g, Ciclev10003356m.g, Ciclev10029315m.g, Ciclev10019024m.g, Ciclev10025286m.g, Ciclev10023728m.g, Ciclev10017115m.g, Ciclev10032930m.g, Ciclev10025294m.g, Ciclev10009976m.g, Ciclev10021170m.g, Ciclev10016982m.g, Ciclev10028060m.g, Ciclev10020090m.g, Ciclev10011445m.g, Ciclev10008155m.g, Ciclev10019797m.g, Ciclev10020307m.g, Ciclev10004864m.g, Ciclev10001832m.g, Ciclev10021137m.g, Ciclev10026193m.g, Ciclev10027069m.g, Ciclev10017987m.g,
Ciclev10026995m.g, Ciclev10013848m.g, Ciclev10016374m.g, Ciclev10007151m.g, Ciclev10009435m.g, Ciclev10022115m.g, Ciclev10026715m.g, Ciclev10012086m.g, Ciclev10030855m.g, Ciclev10001378m.g, Ciclev10015104m.g, Ciclev10023016m.g, Ciclev10000027m.g, Ciclev10012015m.g, Ciclev10018393m.g, Ciclev10002793m.g, Ciclev10009800m.g, Ciclev10008720m.g, Ciclev10017914m.g, Ciclev10019935m.g, Ciclev10007546m.g, Ciclev10021923m.g, Ciclev10006172m.g, Ciclev10018609m.g, Ciclev10010601m.g,
Ciclev10018829m.g, Ciclev10020175m.g, Ciclev10001158m.g, Ciclev10020793m.g, Ciclev10023235m.g, Ciclev10004491m.g, Ciclev10025029m.g, Ciclev10002284m.g, Ciclev10026722m.g, Ciclev10014656m.g, Ciclev10004290m.g, Ciclev10004272m.g, Ciclev10012202m.g, Ciclev10020533m.g, Ciclev10032684m.g, Ciclev10016542m.g, Ciclev10000108m.g, Ciclev10030851m.g, Ciclev10029217m.g, Ciclev10030734m.g, Ciclev10004154m.g, Ciclev10004351m.g, Ciclev10015641m.g, Ciclev10008351m.g, Ciclev10013759m.g,
Ciclev10014403m.g, Ciclev10027999m.g, Ciclev10027383m.g, Ciclev10007723m.g, Ciclev10030903m.g, Ciclev10019847m.g, Ciclev10002412m.g, Ciclev10014389m.g, Ciclev10022061m.g, Ciclev10031671m.g, Ciclev10002947m.g, Ciclev10031464m.g, Ciclev10024303m.g, Ciclev10033712m.g, Ciclev10011229m.g, Ciclev10001726m.g, Ciclev10016575m.g, Ciclev10019329m.g, Ciclev10003697m.g, Ciclev10019391m.g, Ciclev10017632m.g, Ciclev10005110m.g, Ciclev10003369m.g, Ciclev10019132m.g, Ciclev10015070m.g,
Ciclev10016278m.g, Ciclev10027297m.g, Ciclev10015254m.g, Ciclev10022153m.g, Ciclev10012584m.g, Ciclev10031852m.g, Ciclev10012048m.g, Ciclev10013038m.g, Ciclev10030884m.g, Ciclev10019396m.g, Ciclev10021853m.g, Ciclev10015335m.g, Ciclev10000183m.g, Ciclev10020951m.g, Ciclev10019786m.g, Ciclev10009139m.g, Ciclev10005534m.g, Ciclev10007250m.g, Ciclev10002246m.g, Ciclev10029866m.g, Ciclev10024977m.g, Ciclev10017790m.g, Ciclev10006896m.g, Ciclev10030627m.g, Ciclev10017285m.g,
Ciclev10029286m.g, Ciclev10003529m.g, Ciclev10017038m.g, Ciclev10023114m.g, Ciclev10012469m.g, Ciclev10002803m.g, Ciclev10031653m.g, Ciclev10013814m.g, Ciclev10025485m.g, Ciclev10012967m.g, Ciclev10014177m.g, Ciclev10004732m.g, Ciclev10000513m.g, Ciclev10004942m.g, Ciclev10030969m.g, Ciclev10004630m.g, Ciclev10033548m.g, Ciclev10001428m.g, Ciclev10029610m.g, Ciclev10017598m.g, Ciclev10022095m.g, Ciclev10001862m.g, Ciclev10000917m.g, Ciclev10012632m.g, Ciclev10006022m.g,
Ciclev10015115m.g, Ciclev10028709m.g, Ciclev10011448m.g, Ciclev10030008m.g, Ciclev10015374m.g, Ciclev10031301m.g, Ciclev10001747m.g, Ciclev10001131m.g, Ciclev10023768m.g, Ciclev10001993m.g, Ciclev10000722m.g, Ciclev10031757m.g, Ciclev10009810m.g, Ciclev10019940m.g, Ciclev10030810m.g, Ciclev10006336m.g, Ciclev10000707m.g, Ciclev10009935m.g, Ciclev10016585m.g, Ciclev10011054m.g, Ciclev10011081m.g, Ciclev10031187m.g, Ciclev10011134m.g, Ciclev10005288m.g, Ciclev10006385m.g,
Ciclev10031558m.g, Ciclev10018123m.g, Ciclev10004806m.g, Ciclev10009534m.g, Ciclev10008006m.g, Ciclev10005751m.g, Ciclev10023893m.g, Ciclev10022644m.g, Ciclev10024243m.g, Ciclev10009701m.g, Ciclev10002907m.g, Ciclev10014467m.g, Ciclev10028670m.g, Ciclev10018373m.g, Ciclev10009314m.g, Ciclev10004779m.g, Ciclev10001409m.g, Ciclev10015418m.g, Ciclev10032327m.g, Ciclev10011105m.g, Ciclev10020462m.g, Ciclev10008642m.g, Ciclev10004277m.g, Ciclev10013383m.g, Ciclev10026710m.g,
Ciclev10008707m.g, Ciclev10027674m.g, Ciclev10015660m.g, Ciclev10016927m.g, Ciclev10004875m.g, Ciclev10010786m.g, Ciclev10031060m.g, Ciclev10008821m.g, Ciclev10008557m.g, Ciclev10004119m.g, Ciclev10007015m.g, Ciclev10028516m.g, Ciclev10009303m.g, Ciclev10029825m.g, Ciclev10027307m.g, Ciclev10029823m.g, Ciclev10002678m.g, Ciclev10012475m.g, Ciclev10017056m.g, Ciclev10008116m.g, Ciclev10015086m.g, Ciclev10015465m.g, Ciclev10018298m.g, Ciclev10014092m.g, Ciclev10021762m.g,
Ciclev10017247m.g, Ciclev10009815m.g, Ciclev10019054m.g, Ciclev10027794m.g, Ciclev10011811m.g, Ciclev10011883m.g, Ciclev10003431m.g, Ciclev10000845m.g, Ciclev10031444m.g, Ciclev10018555m.g, Ciclev10025744m.g, Ciclev10031437m.g, Ciclev10031918m.g, Ciclev10004118m.g, Ciclev10015778m.g, Ciclev10005270m.g, Ciclev10027000m.g, Ciclev10001231m.g, Ciclev10020410m.g, Ciclev10011515m.g, Ciclev10014760m.g, Ciclev10006821m.g, Ciclev10019386m.g, Ciclev10005152m.g, Ciclev10031803m.g,
Ciclev10004507m.g, Ciclev10031028m.g, Ciclev10033910m.g, Ciclev10015110m.g, Ciclev10015945m.g, Ciclev10031147m.g, Ciclev10012515m.g, Ciclev10020420m.g, Ciclev10030886m.g, Ciclev10002538m.g, Ciclev10031682m.g, Ciclev10032499m.g, Ciclev10033760m.g, Ciclev10009189m.g, Ciclev10003024m.g, Ciclev10012094m.g, Ciclev10013403m.g, Ciclev10030111m.g, Ciclev10017390m.g, Ciclev10000627m.g, Ciclev10011084m.g, Ciclev10003027m.g, Ciclev10012365m.g, Ciclev10000161m.g, Ciclev10025320m.g,
Ciclev10024250m.g, Ciclev10013744m.g, Ciclev10000392m.g, Ciclev10000344m.g, Ciclev10001510m.g, Ciclev10031652m.g, Ciclev10001030m.g, Ciclev10020489m.g, Ciclev10021998m.g, Ciclev10014699m.g, Ciclev10032400m.g, Ciclev10027973m.g, Ciclev10007957m.g, Ciclev10002290m.g, Ciclev10004080m.g, Ciclev10006124m.g, Ciclev10005223m.g, Ciclev10025331m.g, Ciclev10032423m.g, Ciclev10001625m.g, Ciclev10004873m.g, Ciclev10005984m.g, Ciclev10010051m.g, Ciclev10014773m.g, Ciclev10001810m.g,
Ciclev10014471m.g, Ciclev10022370m.g, Ciclev10006788m.g, Ciclev10004618m.g, Ciclev10014010m.g, Ciclev10031477m.g, Ciclev10007946m.g, Ciclev10007273m.g, Ciclev10008014m.g, Ciclev10009914m.g, Ciclev10023819m.g, Ciclev10016280m.g, Ciclev10022798m.g, Ciclev10028107m.g, Ciclev10001787m.g, Ciclev10002178m.g, Ciclev10017406m.g, Ciclev10031175m.g, Ciclev10019670m.g, Ciclev10016980m.g, Ciclev10032697m.g, Ciclev10005112m.g, Ciclev10005473m.g, Ciclev10011650m.g, Ciclev10017501m.g,
Ciclev10016328m.g, Ciclev10030355m.g, Ciclev10004329m.g, Ciclev10014600m.g, Ciclev10028942m.g, Ciclev10000889m.g, Ciclev10013737m.g, Ciclev10003928m.g, Ciclev10017531m.g, Ciclev10013766m.g, Ciclev10016441m.g, Ciclev10003530m.g, Ciclev10001901m.g, Ciclev10020327m.g, Ciclev10026357m.g, Ciclev10016237m.g, Ciclev10026597m.g, Ciclev10009511m.g, Ciclev10008927m.g, Ciclev10000395m.g, Ciclev10024536m.g, Ciclev10002605m.g, Ciclev10027078m.g, Ciclev10030876m.g, Ciclev10004499m.g,
Ciclev10022949m.g, Ciclev10011433m.g, Ciclev10030018m.g, Ciclev10025039m.g, Ciclev10008197m.g, Ciclev10010716m.g, Ciclev10025400m.g, Ciclev10015815m.g, Ciclev10020300m.g, Ciclev10008921m.g, Ciclev10020962m.g, Ciclev10019165m.g, Ciclev10033778m.g, Ciclev10004525m.g, Ciclev10003698m.g, Ciclev10031841m.g, Ciclev10029703m.g, Ciclev10021059m.g, Ciclev10022120m.g, Ciclev10008646m.g, Ciclev10031535m.g, Ciclev10004418m.g, Ciclev10005872m.g, Ciclev10011186m.g, Ciclev10004340m.g,
Ciclev10011783m.g, Ciclev10000835m.g, Ciclev10027727m.g, Ciclev10016434m.g, Ciclev10014864m.g, Ciclev10015919m.g, Ciclev10020223m.g, Ciclev10000241m.g, Ciclev10012635m.g, Ciclev10000086m.g, Ciclev10010632m.g, Ciclev10032971m.g, Ciclev10011941m.g, Ciclev10008489m.g, Ciclev10009865m.g, Ciclev10030298m.g, Ciclev10016094m.g, Ciclev10012507m.g, Ciclev10020789m.g, Ciclev10023962m.g, Ciclev10007633m.g, Ciclev10008644m.g, Ciclev10008106m.g, Ciclev10008145m.g, Ciclev10022924m.g,
Ciclev10019476m.g, Ciclev10017900m.g, Ciclev10004024m.g, Ciclev10001440m.g, Ciclev10024541m.g, Ciclev10020723m.g, Ciclev10009657m.g, Ciclev10010633m.g, Ciclev10018272m.g, Ciclev10029919m.g, Ciclev10020947m.g, Ciclev10013408m.g, Ciclev10032381m.g, Ciclev10026304m.g, Ciclev10026929m.g, Ciclev10029203m.g, Ciclev10023343m.g, Ciclev10016311m.g, Ciclev10001715m.g, Ciclev10030636m.g, Ciclev10011642m.g, Ciclev10011533m.g, Ciclev10010624m.g, Ciclev10002702m.g, Ciclev10000964m.g,
Ciclev10028494m.g, Ciclev10012493m.g, Ciclev10025591m.g, Ciclev10004729m.g, Ciclev10003084m.g, Ciclev10017720m.g, Ciclev10032502m.g, Ciclev10019980m.g, Ciclev10016098m.g, Ciclev10029773m.g, Ciclev10013748m.g, Ciclev10007513m.g, Ciclev10013124m.g, Ciclev10006292m.g, Ciclev10012378m.g, Ciclev10017867m.g, Ciclev10025370m.g, Ciclev10005325m.g, Ciclev10024506m.g, Ciclev10021936m.g, Ciclev10029281m.g, Ciclev10023691m.g, Ciclev10001017m.g, Ciclev10012279m.g, Ciclev10001022m.g,
Ciclev10006357m.g, Ciclev10018259m.g, Ciclev10025078m.g, Ciclev10017504m.g, Ciclev10017208m.g, Ciclev10019193m.g, Ciclev10007313m.g, Ciclev10020065m.g, Ciclev10019778m.g, Ciclev10017551m.g, Ciclev10024577m.g, Ciclev10017094m.g, Ciclev10022286m.g, Ciclev10006610m.g, Ciclev10014538m.g, Ciclev10021118m.g, Ciclev10012450m.g, Ciclev10009090m.g, Ciclev10001615m.g, Ciclev10012013m.g, Ciclev10004981m.g, Ciclev10019793m.g, Ciclev10008432m.g, Ciclev10020454m.g, Ciclev10020429m.g,
Ciclev10012995m.g, Ciclev10000608m.g, Ciclev10015064m.g, Ciclev10006569m.g, Ciclev10028526m.g, Ciclev10030516m.g, Ciclev10019147m.g, Ciclev10004463m.g, Ciclev10001382m.g, Ciclev10006631m.g, Ciclev10031572m.g, Ciclev10008084m.g, Ciclev10025536m.g, Ciclev10027758m.g, Ciclev10010603m.g, Ciclev10019453m.g, Ciclev10020004m.g, Ciclev10024670m.g, Ciclev10018782m.g, Ciclev10008336m.g, Ciclev10021253m.g, Ciclev10014314m.g, Ciclev10005326m.g, Ciclev10015100m.g, Ciclev10014507m.g,
Ciclev10017296m.g, Ciclev10025247m.g, Ciclev10007171m.g, Ciclev10023199m.g, Ciclev10009285m.g, Ciclev10011554m.g, Ciclev10007243m.g, Ciclev10019821m.g, Ciclev10017949m.g, Ciclev10012026m.g, Ciclev10014019m.g, Ciclev10008721m.g, Ciclev10018545m.g, Ciclev10002693m.g, Ciclev10004924m.g, Ciclev10011932m.g, Ciclev10026034m.g, Ciclev10009275m.g, Ciclev10020653m.g, Ciclev10005151m.g, Ciclev10018763m.g, Ciclev10001757m.g, Ciclev10030630m.g, Ciclev10022474m.g, Ciclev10026115m.g,
Ciclev10022056m.g, Ciclev10020309m.g, Ciclev10033038m.g, Ciclev10031989m.g, Ciclev10019853m.g, Ciclev10014421m.g, Ciclev10022373m.g, Ciclev10027872m.g, Ciclev10020460m.g, Ciclev10021717m.g, Ciclev10027091m.g, Ciclev10009827m.g, Ciclev10000065m.g, Ciclev10007591m.g, Ciclev10032621m.g, Ciclev10021422m.g, Ciclev10017323m.g, Ciclev10018674m.g, Ciclev10019819m.g, Ciclev10018666m.g, Ciclev10012893m.g, Ciclev10000459m.g, Ciclev10002216m.g, Ciclev10031765m.g, Ciclev10009540m.g,
Ciclev10019454m.g, Ciclev10028102m.g, Ciclev10004207m.g, Ciclev10018915m.g, Ciclev10021389m.g, Ciclev10000876m.g, Ciclev10021198m.g, Ciclev10023848m.g, Ciclev10013178m.g, Ciclev10019380m.g, Ciclev10013959m.g, Ciclev10016900m.g, Ciclev10023963m.g, Ciclev10028930m.g, Ciclev10020846m.g, Ciclev10033102m.g, Ciclev10014441m.g, Ciclev10029517m.g, Ciclev10005527m.g, Ciclev10013023m.g, Ciclev10022509m.g, Ciclev10010434m.g, Ciclev10010088m.g, Ciclev10025803m.g, Ciclev10015211m.g,
Ciclev10026640m.g, Ciclev10013826m.g, Ciclev10000150m.g, Ciclev10001220m.g, Ciclev10000779m.g, Ciclev10029917m.g, Ciclev10019790m.g, Ciclev10013539m.g, Ciclev10011483m.g, Ciclev10007420m.g, Ciclev10009328m.g, Ciclev10021624m.g, Ciclev10024210m.g, Ciclev10016276m.g, Ciclev10026914m.g, Ciclev10010952m.g, Ciclev10011834m.g, Ciclev10020858m.g, Ciclev10019278m.g, Ciclev10015873m.g, Ciclev10024279m.g, Ciclev10008410m.g, Ciclev10004799m.g, Ciclev10006945m.g, Ciclev10022255m.g,
Ciclev10000007m.g, Ciclev10003506m.g, Ciclev10028023m.g, Ciclev10007619m.g, Ciclev10030971m.g, Ciclev10030525m.g, Ciclev10008001m.g, Ciclev10023088m.g, Ciclev10000685m.g, Ciclev10028824m.g, Ciclev10026263m.g, Ciclev10027678m.g, Ciclev10009083m.g, Ciclev10024698m.g, Ciclev10003690m.g, Ciclev10032594m.g, Ciclev10024455m.g, Ciclev10008140m.g, Ciclev10031808m.g, Ciclev10019855m.g, Ciclev10026665m.g, Ciclev10015496m.g, Ciclev10017002m.g, Ciclev10025572m.g, Ciclev10009512m.g,
Ciclev10010991m.g, Ciclev10029994m.g, Ciclev10008271m.g, Ciclev10019740m.g, Ciclev10030504m.g, Ciclev10003133m.g, Ciclev10004572m.g, Ciclev10011694m.g, Ciclev10021015m.g, Ciclev10001423m.g, Ciclev10025109m.g, Ciclev10002081m.g, Ciclev10004332m.g, Ciclev10017198m.g, Ciclev10011418m.g, Ciclev10012265m.g, Ciclev10007195m.g, Ciclev10026828m.g, Ciclev10012160m.g, Ciclev10028331m.g, Ciclev10011141m.g, Ciclev10009912m.g, Ciclev10019423m.g, Ciclev10028130m.g, Ciclev10001708m.g,
Ciclev10029467m.g, Ciclev10003454m.g, Ciclev10018602m.g, Ciclev10013140m.g, Ciclev10019337m.g, Ciclev10026168m.g, Ciclev10021611m.g, Ciclev10008560m.g, Ciclev10012636m.g, Ciclev10031922m.g, Ciclev10001956m.g, Ciclev10029456m.g, Ciclev10006968m.g, Ciclev10026766m.g, Ciclev10001274m.g, Ciclev10017570m.g, Ciclev10007795m.g, Ciclev10026805m.g, Ciclev10007031m.g, Ciclev10031706m.g, Ciclev10020207m.g, Ciclev10020161m.g, Ciclev10027956m.g, Ciclev10008972m.g, Ciclev10031443m.g,
Ciclev10026595m.g, Ciclev10019641m.g, Ciclev10023780m.g, Ciclev10012575m.g, Ciclev10019515m.g, Ciclev10024376m.g, Ciclev10010348m.g, Ciclev10007326m.g, Ciclev10032050m.g, Ciclev10003311m.g, Ciclev10020474m.g, Ciclev10028768m.g, Ciclev10001389m.g, Ciclev10001333m.g, Ciclev10005720m.g, Ciclev10021479m.g, Ciclev10016691m.g, Ciclev10018649m.g, Ciclev10018420m.g, Ciclev10008844m.g, Ciclev10026958m.g, Ciclev10006781m.g, Ciclev10015091m.g, Ciclev10022684m.g, Ciclev10003643m.g,
Ciclev10022291m.g, Ciclev10001178m.g, Ciclev10009377m.g, Ciclev10000207m.g, Ciclev10010530m.g, Ciclev10017565m.g, Ciclev10011048m.g, Ciclev10019956m.g, Ciclev10024689m.g, Ciclev10021623m.g, Ciclev10027584m.g, Ciclev10015833m.g, Ciclev10020133m.g, Ciclev10028135m.g, Ciclev10009812m.g, Ciclev10010284m.g, Ciclev10005606m.g, Ciclev10026133m.g, Ciclev10030815m.g, Ciclev10018443m.g, Ciclev10025621m.g, Ciclev10002369m.g, Ciclev10009213m.g, Ciclev10006055m.g, Ciclev10032956m.g,
Ciclev10000921m.g, Ciclev10009520m.g, Ciclev10016916m.g, Ciclev10024517m.g, Ciclev10032872m.g, Ciclev10006168m.g, Ciclev10014994m.g, Ciclev10010527m.g, Ciclev10032797m.g, Ciclev10004620m.g, Ciclev10016614m.g, Ciclev10004933m.g, Ciclev10010496m.g, Ciclev10023592m.g, Ciclev10006996m.g, Ciclev10016133m.g, Ciclev10020351m.g, Ciclev10008812m.g, Ciclev10028112m.g, Ciclev10000233m.g, Ciclev10028231m.g, Ciclev10006917m.g, Ciclev10027050m.g, Ciclev10002655m.g, Ciclev10026850m.g,
Ciclev10003148m.g, Ciclev10000527m.g, Ciclev10012243m.g, Ciclev10011409m.g, Ciclev10019266m.g, Ciclev10004333m.g, Ciclev10003699m.g, Ciclev10022348m.g, Ciclev10021077m.g, Ciclev10017596m.g, Ciclev10008039m.g, Ciclev10013669m.g, Ciclev10013981m.g, Ciclev10003627m.g, Ciclev10002349m.g, Ciclev10015508m.g, Ciclev10000764m.g, Ciclev10004809m.g, Ciclev10004407m.g, Ciclev10001055m.g, Ciclev10018728m.g, Ciclev10026408m.g, Ciclev10020719m.g, Ciclev10009811m.g, Ciclev10021088m.g,
Ciclev10010493m.g, Ciclev10005734m.g, Ciclev10032350m.g, Ciclev10011887m.g, Ciclev10008012m.g, Ciclev10000269m.g, Ciclev10009893m.g, Ciclev10022263m.g, Ciclev10001869m.g, Ciclev10033622m.g, Ciclev10021228m.g, Ciclev10005879m.g, Ciclev10031089m.g, Ciclev10010524m.g, Ciclev10026340m.g, Ciclev10026511m.g, Ciclev10030277m.g, Ciclev10019613m.g, Ciclev10033283m.g, Ciclev10004899m.g, Ciclev10029753m.g, Ciclev10017434m.g, Ciclev10014219m.g, Ciclev10033890m.g, Ciclev10024691m.g,
Ciclev10022921m.g, Ciclev10007290m.g, Ciclev10015195m.g, Ciclev10025963m.g, Ciclev10021897m.g, Ciclev10013775m.g, Ciclev10026842m.g, Ciclev10026755m.g, Ciclev10005213m.g, Ciclev10032527m.g, Ciclev10027622m.g, Ciclev10011045m.g, Ciclev10033721m.g, Ciclev10022084m.g, Ciclev10028986m.g, Ciclev10006703m.g, Ciclev10005563m.g, Ciclev10032637m.g, Ciclev10022174m.g, Ciclev10023983m.g, Ciclev10033011m.g, Ciclev10031219m.g, Ciclev10030263m.g, Ciclev10006545m.g, Ciclev10027127m.g,
Ciclev10027394m.g, Ciclev10023194m.g, Ciclev10011531m.g, Ciclev10000645m.g, Ciclev10028720m.g, Ciclev10016136m.g, Ciclev10020275m.g, Ciclev10004558m.g, Ciclev10033819m.g, Ciclev10011623m.g, Ciclev10026280m.g, Ciclev10033699m.g, Ciclev10003954m.g, Ciclev10011995m.g, Ciclev10022948m.g, Ciclev10015483m.g, Ciclev10008962m.g, Ciclev10020134m.g, Ciclev10015442m.g, Ciclev10014248m.g, Ciclev10026382m.g, Ciclev10007972m.g, Ciclev10026837m.g, Ciclev10021860m.g, Ciclev10033497m.g,
Ciclev10019435m.g, Ciclev10014523m.g, Ciclev10029767m.g, Ciclev10003191m.g, Ciclev10006587m.g, Ciclev10021061m.g, Ciclev10030764m.g, Ciclev10005042m.g, Ciclev10001894m.g, Ciclev10024590m.g, Ciclev10022416m.g, Ciclev10002601m.g, Ciclev10001096m.g, Ciclev10022547m.g, Ciclev10032089m.g, Ciclev10004955m.g, Ciclev10000761m.g, Ciclev10013792m.g, Ciclev10022793m.g, Ciclev10028764m.g, Ciclev10000678m.g, Ciclev10012900m.g, Ciclev10018950m.g, Ciclev10033853m.g, Ciclev10010229m.g,
Ciclev10017170m.g, Ciclev10001048m.g, Ciclev10032544m.g, Ciclev10000425m.g, Ciclev10032309m.g, Ciclev10006772m.g, Ciclev10010371m.g, Ciclev10004985m.g, Ciclev10033827m.g, Ciclev10020783m.g, Ciclev10011776m.g

Regulon: Ciclev10025735m.g targets
